Isopentenyl diphosphate biosynthesis via mevalonate pathway in Lactococcus protaetiae

Class: Isoprenoid biosynthesis. Proteins placed by automatic annotation (unreviewed entries).

Other members. Genes: mvk (FLP15_04915, A0A514Z7S1)
